Organism: Lonsdalea quercina. Proteins placed by automatic annotation (unreviewed entries).

Member: molybdopterin synthase (EC 2.8.1.12). Genes: SAMN02982996_01845 (A0A1H4BX11)
  2 [molybdopterin-synthase sulfur-carrier protein]-C-terminal-Gly-aminoethanethioate + cyclic pyranopterin phosphate + H2O = molybdopterin + 2 [molybdopterin-synthase sulfur-carrier protein]-C-terminal Gly-Gly + 2 H(+) [RHEA:26333]
Member: molybdopterin adenylyltransferase (EC 2.7.7.75). Genes: SAMN02982996_01605 (A0A1H4B0Q6)
  molybdopterin + ATP + H(+) = adenylyl-molybdopterin + diphosphate [RHEA:31331]
Member: molybdopterin molybdotransferase (EC 2.10.1.1). Genes: SAMN02982996_01874 (A0A1H4BZF2)
  adenylyl-molybdopterin + molybdate = Mo-molybdopterin + AMP + H(+) [RHEA:35047]
Member: GTP 3',8-cyclase (EC 4.1.99.22). Genes: moaA (SAMN02982996_01849, A0A1H4BXE6)
  GTP + AH2 + S-adenosyl-L-methionine = (8S)-3',8-cyclo-7,8-dihydroguanosine 5'-triphosphate + 5'-deoxyadenosine + L-methionine + A + H(+) [RHEA:49576]
Member: cyclic pyranopterin monophosphate synthase (EC 4.6.1.17). Genes: moaC (SAMN02982996_01847, A0A1H4BX81)
  (8S)-3',8-cyclo-7,8-dihydroguanosine 5'-triphosphate = cyclic pyranopterin phosphate + diphosphate [RHEA:49580]
Other members. Genes: SAMN02982996_01846 (A0A1H4BWY0), SAMN02982996_01848 (A0A1H4BX08)

Pathway: molybdopterin biosynthesis (cofactor biosynthesis) in Lonsdalea quercina.
